# PI3K-Akt signaling pathway - Lemur catta (Ring-tailed lemur)
KEGG pathway lcat04151
Organism: Lemur catta (Ring-tailed lemur) (Eukaryotes > Animals > Mammals > Primates)
The steps and any description are KEGG's general ones. This genome's genes are matched to them by orthology.
Class: Environmental Information Processing > Signal transduction

The phosphatidylinositol 3' -kinase(PI3K)-Akt signaling pathway is activated by many types of cellular stimuli or toxic insults and regulates fundamental cellular functions such as transcription, translation, proliferation, growth, and survival. The binding of growth factors to their receptor tyrosine kinase (RTK) or G protein-coupled receptors (GPCR) stimulates class Ia and Ib PI3K isoforms, respectively. PI3K catalyzes the production of phosphatidylinositol-3,4,5-triphosphate (PIP3) at the cell membrane. PIP3 in turn serves as a second messenger that helps to activate Akt. Once active, Akt can control key cellular processes by phosphorylating substrates involved in apoptosis, protein synthesis, metabolism, and cell cycle.

## Interactions and regulation (reference wiring, genes placed by orthology)
  STK11 activates PRKAA1/PRKAA2.
  PRKAA1/PRKAA2 activates the complex of TSC2 + TSC1.
  The complex of TSC2 + TSC1 inhibits RHEB.
  RHEB activates the complex of RPTOR + MTOR + MLST8.
  The complex of RPTOR + MTOR + MLST8 inhibits EIF4EBP1 by phosphorylation.
  EIF4EBP1 inhibits EIF4E1B/EIF4E/EIF4E2.
  AMP activates PRKAA1/PRKAA2.
  DDIT4 indirectly activates the complex of TSC2 + TSC1.
  MTOR activates RPS6KB1/RPS6KB2 by phosphorylation.
  RPS6KB1/RPS6KB2 activates EIF4B and RPS6/123621504 [RP-S6e]/123637699 [RP-S6e] by phosphorylation.
  EGF group (EGF, TGFA, EREG, AREG, FGF1, FGF2, FGF18, FGF7, FGF22, FGF6, FGF10, FGF9, FGF4, FGF20, FGF17, FGF3, FGF8, FGF5, FGF19, FGF21, FGF23, NGF, BDNF, NTF3, NTF4, INS, IGF1, IGF2, PDGFA, PDGFB, PDGFC, PDGFD, CSF1, KITLG, VEGFA, VEGFB, PGF, VEGFC, VEGFD, HGF, ANGPT1, ANGPT2, ANGPT4, EFNA2, EFNA5, EFNA3, EFNA4, EFNA1, GDNF, NRTN, ARTN, PSPN) activates EGFR group (EGFR, ERBB2, ERBB3, ERBB4, FGFR1, FGFR2, FGFR3, FGFR4, NGFR, NTRK1, NTRK2, INSR, IGF1R, PDGFRA, PDGFRB, CSF1R, KIT, FLT3, FLT1, FLT4, KDR, MET, TEK, EPHA2, RET, 123634791 [NTRK1]).
  EGFR group activates GRB2 and IRS1.
  GRB2 activates SOS1/SOS2.
  SOS1/SOS2 activates HRAS/KRAS/NRAS.
  HRAS/KRAS/NRAS activates RAF1 and PIK3CB group (PIK3CB, PIK3CA, PIK3CD, PIK3R2, PIK3R1, 123634187 [PIK3R1_2_3]).
  RAF1 activates MAP2K1/MAP2K2 by phosphorylation.
  MAP2K1/MAP2K2 activates MAPK3/MAPK1 by phosphorylation.
  PIK3CB group activates Phosphatidylinositol-3,4,5-trisphosphate.
  Phosphatidylinositol-3,4,5-trisphosphate activates PDPK1 and AKT2/AKT3/AKT1.
  PDPK1 activates RPS6KB1/RPS6KB2, PRKCA, PKN1/PKN2/PKN3, SGK2/123633293 [SGK1]/123644474 [SGK3] and AKT2/AKT3/AKT1 by phosphorylation.
  AKT2/AKT3/AKT1 activates NOS3, CREB1 group (CREB1, ATF2, ATF4, CREB3, CREB3L2, CREB3L3, CREB3L4, CREB3L1, ATF6B, 123647634 [CREB5]), IKBKG/CHUK/IKBKB and MDM2/123627975 [MDM2] by phosphorylation.
  AKT2/AKT3/AKT1 inhibits RAF1, GSK3B, CDKN1A, CDKN1B, FOXO3, BAD, CASP9, the complex of TSC2 + TSC1 and NR4A1 by phosphorylation.
  AKT2/AKT3/AKT1 is linked to BRCA1 (relation type not given).
  GSK3B inhibits GYS1/GYS2, MYC and CCND1 by phosphorylation.
  CDKN1B inhibits the complex of CDK2/CDK4/CDK6 + CCND1 group (CCND1, CCND2, CCND3, CCNE2, CCNE1).
  CDKN1A inhibits the complex of CDK2/CDK4/CDK6 + CCND1 group.
  BAD inhibits BCL2L1 and BCL2.
  FOXO3 induces expression of CDKN1B, RBL2, PCK1/PCK2, G6PC1/G6PC3/G6PC2, FASLG and BCL2L11.
  NR4A1 inhibits RXRA and BCL2.
  IKBKG/CHUK/IKBKB indirectly activates NFKB1/RELA.
  NFKB1/RELA induces expression of BCL2L1 and MYB.
  CREB1 group induces expression of BCL2 and MCL1/123628160 [MCL1].
  MDM2/123627975 [MDM2] inhibits TP53.
  IRS1 activates PIK3CB group.
  TLR2/TLR4 activates RAC1.
  RAC1 activates PIK3CB group.
  PPP2CA group (PPP2CA, PPP2CB, PPP2R1A, PPP2R1B, PPP2R2C, PPP2R2B, PPP2R2A, PPP2R2D, PPP2R3B, PPP2R3A, PPP2R3C, PPP2R5C, PPP2R5D, PPP2R5E, PPP2R5B, PPP2R5A, 123633863 [PPP2C]) inhibits AKT2/AKT3/AKT1 by dephosphorylation.
  PRL group (PRL, OSM, IL2, IL6, IL4, IL7, IFNB1, EPO, CSF3, 123621267 [GH], 123645632 [IFNA], 123645638 [IFNA], 123645752 [IFNA], 123645754 [IFNA], 123645755 [IFNA], 123645758 [IFNA], 123646712 [IFNA]) activates the complex of GHR group (GHR, PRLR, OSMR, IL2RA, IL2RB, IL2RG, IL3RA, IL6R, IL4R, IL7R, IFNAR1, IFNAR2, EPOR, CSF3R) + JAK1/JAK2/JAK3.
  123643379 [IGH] group (123643379 [IGH], 123643441 [IGH], 123643449 [IGH], 123643456 [IGH], 123643464 [IGH]) binds SYK.
  SYK activates CD19 by phosphorylation.
  The complex of CD19 + PIK3AP1 activates PIK3CB group.
  JAK1/JAK2/JAK3 activates PIK3CB group.
  THEM4 inhibits AKT2/AKT3/AKT1.
  VWF group (VWF, THBS1, COMP, THBS4, THBS2, THBS3, LAMC1, LAMB1, LAMA1, LAMA2, FN1, COL1A2, COL1A1, COL2A1, COL4A3, COL4A4, COL4A1, COL4A2, COL4A5, COL4A6, COL6A5, COL6A6, COL6A2, COL6A1, COL6A3, COL9A3, COL9A1, COL9A2, LAMA5, LAMA4, LAMB2, LAMB3, LAMB4, LAMC2, LAMC3, CHAD, RELN, SPP1, VTN, TNXB, TNC, TNN, TNR, IBSP, 123643847 [COL6A], 123621656 [LAMA3_5]) activates the complex of ITGA2B group (ITGA2B, ITGA1, ITGA2, ITGA3, ITGA4, ITGA5, ITGA6, ITGAV, ITGA7, ITGA8, ITGA9, ITGA10, ITGA11) + ITGB1 group (ITGB1, ITGB3, ITGB4, ITGB5, ITGB6, ITGB7, ITGB8) + PTK2.
  PTK2 activates PIK3CB group.
  MAGI1/MAGI2 activates PTEN.
  PTEN inhibits Phosphatidylinositol-3,4,5-trisphosphate by dephosphorylation.
  The complex of HSP90AA1/HSP90AB1/HSP90B1 + CDC37 activates AKT2/AKT3/AKT1.
  CRTC2 activates AKT2/AKT3/AKT1 by phosphorylation.
  PHLPP1/PHLPP2 inhibits AKT2/AKT3/AKT1 by dephosphorylation.
  TCL1A/MTCP1 activates AKT2/AKT3/AKT1.
  YWHAZ group (YWHAZ, YWHAB, YWHAQ, YWHAE, YWHAG, YWHAH) inhibits FOXO3 and BAD.
  The complex of GNB1 group (GNB1, GNB2, GNB3, GNB4, GNB5, GNG3, GNG4, GNG7, GNG8, GNG10, GNG11, GNG14, GNG12, GNG13, GNGT1, GNGT2, 123648542 [GNG5]) + F2R group (F2R, CHRM1, CHRM2, LPAR1, LPAR2, LPAR3, LPAR5, LPAR6) activates PIK3CG/PIK3R6/PIK3R5.
  PIK3CG/PIK3R6/PIK3R5 activates Phosphatidylinositol-3,4,5-trisphosphate.

## Genes
  EGF (123627755): pro-epidermal growth factor isoform X1 [K04357]
  TGFA (123637024): protransforming growth factor alpha isoform X1 [K08774]
  EREG (123624720): proepiregulin [K09784]
  AREG (123624721): amphiregulin [K09782]
  FGF1 (123637917): fibroblast growth factor 1 [K18496]
  FGF2 (123638827): LOW QUALITY PROTEIN: fibroblast growth factor 2 [K18497]
  FGF18 (123637964): fibroblast growth factor 18 [K04358]
  FGF7 (123622454): fibroblast growth factor 7 [K04358]
  FGF22 (123632208): fibroblast growth factor 22 [K04358]
  FGF6 (123640719): fibroblast growth factor 6 [K04358]
  FGF10 (123648417): fibroblast growth factor 10 [K04358]
  FGF9 (123649197): fibroblast growth factor 9 [K04358]
  FGF4 (123641892): fibroblast growth factor 4 [K04358]
  FGF20 (123626358): fibroblast growth factor 20 [K04358]
  FGF17 (123626704): fibroblast growth factor 17 [K04358]
  FGF3 (123642170): fibroblast growth factor 3 [K04358]
  FGF8 (123650103): fibroblast growth factor 8 isoform X1 [K04358]
  FGF5 (123627370): fibroblast growth factor 5 isoform X1 [K04358]
  FGF19 (123642172): fibroblast growth factor 19 [K22603]
  FGF21 (123623856): fibroblast growth factor 21 [K22429]
  FGF23 (123640148): fibroblast growth factor 23 [K22428]
  NGF (123635087): beta-nerve growth factor isoform X1 [K02582]
  BDNF (123642542): LOW QUALITY PROTEIN: brain-derived neurotrophic factor [K04355]
  NTF3 (123640712): neurotrophin-3 [K04356]
  NTF4 (123623840): neurotrophin-4 [K12457]
  INS (123642915): insulin [K04526]
  IGF1 (123639374): insulin-like growth factor I isoform X1 [K05459]
  IGF2 (123642914): insulin-like growth factor II isoform X1 [K13769]
  PDGFA (123632534): platelet-derived growth factor subunit A isoform X1 [K04359]
  PDGFB (123639237): platelet-derived growth factor subunit B isoform X1 [K17386]
  PDGFC (123638516): platelet-derived growth factor C [K05450]
  PDGFD (123641878): platelet-derived growth factor D [K05450]
  CSF1 (123635010): macrophage colony-stimulating factor 1 isoform X1 [K05453]
  KITLG (123639466): kit ligand isoform X1 [K05461]
  VEGFA (123631928): vascular endothelial growth factor A [K05448]
  VEGFB (123641432): vascular endothelial growth factor B isoform X1 [K16858]
  PGF (123646604): placenta growth factor isoform X1 [K16859]
  VEGFC (123638671): vascular endothelial growth factor C [K05449]
  VEGFD (123628106): vascular endothelial growth factor D isoform X1 [K05449]
  HGF (123647201): hepatocyte growth factor isoform X1 [K05460]
  ANGPT1 (123644674): angiopoietin-1 isoform X1 [K05465]
  ANGPT2 (123626572): angiopoietin-2 isoform X1 [K05466]
  ANGPT4 (123622470): angiopoietin-4 [K05467]
  EFNA2 (123632816): ephrin-A2 [K05462]
  EFNA5 (123648052): ephrin-A5 [K05462]
  EFNA3 (123634049): ephrin-A3 isoform X1 [K05462]
  EFNA4 (123634050): ephrin-A4 isoform X1 [K05462]
  EFNA1 (123634052): ephrin-A1 isoform X1 [K05462]
  GDNF (123648068): glial cell line-derived neurotrophic factor isoform X1 [K05452]
  NRTN (123636477): neurturin [K25414]
  ARTN (123634238): artemin isoform X1 [K25415]
  PSPN (123636107): persephin [K25416]
  EGFR (123647442): epidermal growth factor receptor isoform X1 [K04361; EC 2.7.10.1]
  ERBB2 (123620839): receptor tyrosine-protein kinase erbB-2 isoform X1 [K05083; EC 2.7.10.1]
  ERBB3 (123639666): receptor tyrosine-protein kinase erbB-3 [K05084; EC 2.7.10.1]
  ERBB4 (123643488): receptor tyrosine-protein kinase erbB-4 isoform X1 [K05085; EC 2.7.10.1]
  FGFR1 (123626670): fibroblast growth factor receptor 1 isoform X1 [K04362; EC 2.7.10.1]
  FGFR2 (123650464): LOW QUALITY PROTEIN: fibroblast growth factor receptor 2 [K05093; EC 2.7.10.1]
  FGFR3 (123622909): fibroblast growth factor receptor 3 isoform X1 [K05094; EC 2.7.10.1]
  FGFR4 (123623468): fibroblast growth factor receptor 4 isoform X1 [K05095; EC 2.7.10.1]
  NGFR (123620742): tumor necrosis factor receptor superfamily member 16 isoform X1 [K02583]
  NTRK1 (123634790): high affinity nerve growth factor receptor [K03176; EC 2.7.10.1]
  123634791: high affinity nerve growth factor receptor-like [K03176; EC 2.7.10.1]
  NTRK2 (123645777): BDNF/NT-3 growth factors receptor isoform X1 [K04360; EC 2.7.10.1]
  INSR (123635850): insulin receptor isoform X1 [K04527; EC 2.7.10.1]
  IGF1R (123645036): insulin-like growth factor 1 receptor isoform X1 [K05087; EC 2.7.10.1]
  PDGFRA (123624835): platelet-derived growth factor receptor alpha [K04363; EC 2.7.10.1]
  PDGFRB (123638073): platelet-derived growth factor receptor beta isoform X1 [K05089; EC 2.7.10.1]
  CSF1R (123638075): macrophage colony-stimulating factor 1 receptor [K05090; EC 2.7.10.1]
  KIT (123624843): mast/stem cell growth factor receptor Kit isoform X1 [K05091; EC 2.7.10.1]
  FLT3 (123648920): receptor-type tyrosine-protein kinase FLT3 [K05092; EC 2.7.10.1]
  FLT1 (123648918): vascular endothelial growth factor receptor 1 isoform X1 [K05096; EC 2.7.10.1]
  FLT4 (123621678): vascular endothelial growth factor receptor 3 isoform X1 [K05097; EC 2.7.10.1]
  KDR (123624844): vascular endothelial growth factor receptor 2 isoform X1 [K05098; EC 2.7.10.1]
  MET (123646854): hepatocyte growth factor receptor isoform X1 [K05099; EC 2.7.10.1]
  TEK (123645784): angiopoietin-1 receptor [K05121; EC 2.7.10.1]
  EPHA2 (123635942): ephrin type-A receptor 2 isoform X1 [K05103; EC 2.7.10.1]
  RET (123649762): proto-oncogene tyrosine-protein kinase receptor Ret [K05126; EC 2.7.10.1]
  GRB2 (123650792): growth factor receptor-bound protein 2 [K04364]
  SOS1 (123636823): son of sevenless homolog 1 isoform X1 [K03099]
  SOS2 (123649468): son of sevenless homolog 2 [K03099]
  HRAS (123642937): GTPase HRas isoform X1 [K02833]
  KRAS (123639921): GTPase KRas [K07827]
  NRAS (123635081): GTPase NRas [K07828]
  RAF1 (123638125): RAF proto-oncogene serine/threonine-protein kinase isoform X1 [K04366; EC 2.7.11.1]
  MAP2K1 (123631625): dual specificity mitogen-activated protein kinase kinase 1 [K04368; EC 2.7.12.2]
  MAP2K2 (123633879): dual specificity mitogen-activated protein kinase kinase 2 [K04369; EC 2.7.12.2]
  MAPK3 (123632778): mitogen-activated protein kinase 3 isoform X1 [K04371; EC 2.7.11.24]
  MAPK1 (123626228): mitogen-activated protein kinase 1 [K04371; EC 2.7.11.24]
  IRS1 (123643492): insulin receptor substrate 1 [K16172]
  TLR2 (123638501): toll-like receptor 2 [K10159]
  TLR4 (123646094): toll-like receptor 4 [K10160]
  RAC1 (123631548): ras-related C3 botulinum toxin substrate 1 [K04392]
  123643379: LOW QUALITY PROTEIN: uncharacterized protein LOC123643379 [K06856]
  123643441: immunoglobulin gamma-1 heavy chain-like [K06856]
  123643449: immunoglobulin delta heavy chain-like [K06856]
  123643456: immunoglobulin epsilon heavy chain-like [K06856]
  123643464: uncharacterized protein LOC123643464 [K06856]
  SYK (123646461): tyrosine-protein kinase SYK isoform X1 [K05855; EC 2.7.10.2]
  CD19 (123632520): B-lymphocyte antigen CD19 isoform X1 [K06465]
  PIK3AP1 (123650186): phosphoinositide 3-kinase adapter protein 1 isoform X1 [K12230]
  123621267: growth hormone [K05438]
  PRL (123638329): prolactin [K05439]
  OSM (123625829): oncostatin-M [K05418]
  IL2 (123637712): interleukin-2 [K05429]
  IL6 (123646908): interleukin-6 [K05405]
  IL4 (123637755): interleukin-4 isoform X1 [K05430]
  IL7 (123644763): interleukin-7 isoform X1 [K05431]
  123645632: interferon alpha [K05414]
  123645638: interferon alpha [K05414]
  123645752: interferon alpha [K05414]
  123645754: interferon alpha [K05414]
  123645755: interferon alpha [K05414]
  123645758: interferon alpha [K05414]
  123646712: interferon alpha [K05414]
  IFNB1 (123646249): interferon beta [K05415]
  EPO (123631644): erythropoietin isoform X1 [K05437]
  CSF3 (123620853): granulocyte colony-stimulating factor [K05423]
  GHR (123648039): growth hormone receptor [K05080]
  PRLR (123648111): prolactin receptor isoform X1 [K05081]
  OSMR (123648057): oncostatin-M-specific receptor subunit beta isoform X1 [K05057]
  IL2RA (123623027): interleukin-2 receptor subunit alpha isoform X1 [K05068]
  IL2RB (123639296): interleukin-2 receptor subunit beta [K05069]
  IL2RG (123628744): cytokine receptor common subunit gamma [K05070]
  IL3RA (123628072): interleukin-3 receptor subunit alpha isoform X1 [K04737]
  IL6R (123634024): interleukin-6 receptor subunit alpha isoform X1 [K05055]
  IL4R (123632505): interleukin-4 receptor subunit alpha isoform X1 [K05071]
  IL7R (123647965): interleukin-7 receptor subunit alpha isoform X1 [K05072]
  IFNAR1 (123630696): interferon alpha/beta receptor 1 [K05130]
  IFNAR2 (123630694): interferon alpha/beta receptor 2 isoform X1 [K05131]
  EPOR (123634704): erythropoietin receptor [K05079]
  CSF3R (123635757): granulocyte colony-stimulating factor receptor isoform X1 [K05061]
  JAK1 (123635562): tyrosine-protein kinase JAK1 [K11217; EC 2.7.10.2]
  JAK2 (123646669): tyrosine-protein kinase JAK2 [K04447; EC 2.7.10.2]
  JAK3 (123639564): tyrosine-protein kinase JAK3 isoform X1 [K11218; EC 2.7.10.2]
  COL1A2 (123647251): collagen alpha-2(I) chain [K06236]
  COL1A1 (123620722): collagen alpha-1(I) chain isoform X1 [K06236]
  COL2A1 (123640465): collagen alpha-1(II) chain isoform X1 [K19719]
  COL4A3 (123644098): collagen alpha-3(IV) chain [K06237]
  COL4A4 (123644099): collagen alpha-4(IV) chain [K06237]
  COL4A1 (123649315): collagen alpha-1(IV) chain [K06237]
  COL4A2 (123649345): collagen alpha-2(IV) chain [K06237]
  COL4A5 (123628143): collagen alpha-5(IV) chain isoform X1 [K06237]
  COL4A6 (123628302): collagen alpha-6(IV) chain [K06237]
  COL6A5 (123628643): collagen alpha-5(VI) chain isoform X1 [K06238]
  123643847: collagen alpha-4(VI) chain-like [K06238]
  COL6A6 (123643905): collagen alpha-6(VI) chain [K06238]
  COL6A2 (123630827): LOW QUALITY PROTEIN: collagen alpha-2(VI) chain [K06238]
  COL6A1 (123630829): LOW QUALITY PROTEIN: collagen alpha-1(VI) chain [K06238]
  COL6A3 (123643240): collagen alpha-3(VI) chain isoform X1 [K06238]
  COL9A3 (123622760): collagen alpha-3(IX) chain [K08131]
  COL9A1 (123632162): collagen alpha-1(IX) chain isoform X1 [K08131]
  COL9A2 (123635697): collagen alpha-2(IX) chain [K08131]
  LAMA1 (123621697): laminin subunit alpha-1 [K05637]
  LAMA2 (123633252): laminin subunit alpha-2 [K05637]
  123621656: laminin, alpha 3/5 [K06240]
  LAMA5 (123622511): LOW QUALITY PROTEIN: laminin subunit alpha-5 [K06240]
  LAMA4 (123633180): laminin subunit alpha-4 isoform X1 [K06241]
  LAMB1 (123647712): laminin subunit beta-1 [K05636]
  LAMB2 (123623287): laminin subunit beta-2 isoform X1 [K06243]
  LAMB3 (123626918): laminin subunit beta-3 [K06244]
  LAMB4 (123647710): laminin subunit beta-4 [K06245]
  LAMC1 (123627028): laminin subunit gamma-1 [K05635]
  LAMC2 (123626869): laminin subunit gamma-2 [K06246]
  LAMC3 (123646589): laminin subunit gamma-3 [K06247]
  CHAD (123620468): chondroadherin [K06248]
  RELN (123647073): reelin isoform X1 [K06249; EC 3.4.21.-]
  THBS1 (123621930): thrombospondin-1 [K16857]
  COMP (123638557): cartilage oligomeric matrix protein [K04659]
  THBS4 (123648362): thrombospondin-4 [K04659]
  THBS2 (123633462): thrombospondin-2 [K04659]
  THBS3 (123634060): thrombospondin-3 isoform X1 [K04659]
  FN1 (123644039): fibronectin isoform X1 [K05717]
  SPP1 (123627314): osteopontin [K06250]
  VTN (123620286): vitronectin [K06251]
  TNXB (123631770): tenascin-X [K06252]
  TNC (123646646): tenascin isoform X1 [K06252]
  TNN (123634827): tenascin-N [K06252]
  TNR (123635275): tenascin-R isoform X1 [K06252]
  VWF (123640137): von Willebrand factor [K03900]
  IBSP (123627312): integrin binding sialoprotein [K06253]
  ITGA1 (123648588): integrin alpha-1 [K06480]
  ITGA2 (123648225): integrin alpha-2 [K06481]
  ITGA2B (123621031): integrin alpha-IIb isoform X1 [K06476]
  ITGA3 (123620728): integrin alpha-3 [K06482]
  ITGA4 (123643670): integrin alpha-4 [K06483]
  ITGA5 (123639686): integrin alpha-5 [K06484]
  ITGA6 (123643937): integrin alpha-6 isoform X1 [K06485]
  ITGA7 (123639684): integrin alpha-7 isoform X1 [K06583]
  ITGA8 (123625492): integrin alpha-8 [K06584]
  ITGA9 (123627265): integrin alpha-9 isoform X1 [K06585]
  ITGA10 (123633876): integrin alpha-10 [K06586]
  ITGA11 (123631783): integrin alpha-11 [K06587]
  ITGAV (123643975): integrin alpha-V isoform X1 [K06487]
  ITGB1 (123626683): integrin beta-1 isoform X1 [K05719]
  ITGB3 (123620572): integrin beta-3 isoform X1 [K06493]
  ITGB4 (123650804): integrin beta-4 isoform X1 [K06525]
  ITGB5 (123630462): integrin beta-5 [K06588]
  ITGB6 (123643427): integrin beta-6 isoform X1 [K06589]
  ITGB7 (123639774): integrin beta-7 isoform X1 [K06590]
  ITGB8 (123647178): integrin beta-8 isoform X1 [K06591]
  PTK2 (123644599): focal adhesion kinase 1 isoform X1 [K05725; EC 2.7.10.2]
  PIK3CB (123629856): phosphatidylinositol 4,5-bisphosphate 3-kinase catalytic subunit beta isoform isoform X1 [K00922; EC 2.7.1.153]
  PIK3CA (123630278): phosphatidylinositol 4,5-bisphosphate 3-kinase catalytic subunit alpha isoform [K00922; EC 2.7.1.153]
  PIK3CD (123634506): phosphatidylinositol 4,5-bisphosphate 3-kinase catalytic subunit delta isoform [K00922; EC 2.7.1.153]
  PIK3R2 (123639706): phosphatidylinositol 3-kinase regulatory subunit beta [K02649]
  PIK3R1 (123648578): phosphatidylinositol 3-kinase regulatory subunit alpha isoform X1 [K02649]
  123634187: phosphatidylinositol 3-kinase regulatory subunit gamma [K02649]
  F2R (123648568): proteinase-activated receptor 1 [K03914]
  CHRM1 (123641300): muscarinic acetylcholine receptor M1 [K04129]
  CHRM2 (123646880): muscarinic acetylcholine receptor M2 [K04130]
  LPAR1 (123646547): lysophosphatidic acid receptor 1 [K04289]
  LPAR2 (123638322): lysophosphatidic acid receptor 2 [K04291]
  LPAR3 (123635466): lysophosphatidic acid receptor 3 isoform X1 [K04294]
  LPAR5 (123640118): lysophosphatidic acid receptor 5 [K08390]
  LPAR6 (123649358): lysophosphatidic acid receptor 6 [K04273]
  GNB1 (123636000): guanine nucleotide-binding protein G(I)/G(S)/G(T) subunit beta-1 [K04536]
  GNB2 (123631640): guanine nucleotide-binding protein G(I)/G(S)/G(T) subunit beta-2 [K04537]
  GNB3 (123640104): guanine nucleotide-binding protein G(I)/G(S)/G(T) subunit beta-3 [K07825]
  GNB4 (123630284): guanine nucleotide-binding protein subunit beta-4 [K04538]
  GNB5 (123622795): guanine nucleotide-binding protein subunit beta-5 [K04539]
  GNG3 (123641343): guanine nucleotide-binding protein G(I)/G(S)/G(O) subunit gamma-3 [K04540]
  GNG4 (123627584): guanine nucleotide-binding protein G(I)/G(S)/G(O) subunit gamma-4 [K04541]
  123648542: guanine nucleotide-binding protein G(I)/G(S)/G(O) subunit gamma-5-like [K04542]
  GNG7 (123633190): guanine nucleotide-binding protein G(I)/G(S)/G(O) subunit gamma-7 [K04543]
  GNG8 (123623917): guanine nucleotide-binding protein G(I)/G(S)/G(O) subunit gamma-8 [K04544]
  GNG10 (123646542): guanine nucleotide-binding protein G(I)/G(S)/G(O) subunit gamma-10 isoform X1 [K04545]
  GNG11 (123647376): guanine nucleotide-binding protein G(I)/G(S)/G(O) subunit gamma-11 [K04546]
  GNG14 (123637148): LOW QUALITY PROTEIN: putative guanine nucleotide-binding protein G(I)/G(S)/G(O) subunit gamma-14 [K04347]
  GNG12 (123635536): guanine nucleotide-binding protein G(I)/G(S)/G(O) subunit gamma-12 [K04347]
  GNG13 (123631427): guanine nucleotide-binding protein G(I)/G(S)/G(O) subunit gamma-13 [K04547]
  GNGT1 (123647151): guanine nucleotide-binding protein G(T) subunit gamma-T1 [K04548]
  GNGT2 (123620748): guanine nucleotide-binding protein G(I)/G(S)/G(O) subunit gamma-T2 [K04549]
  PIK3CG (123647726): phosphatidylinositol 4,5-bisphosphate 3-kinase catalytic subunit gamma isoform isoform X1 [K21289; EC 2.7.1.153]
  PIK3R6 (123650941): phosphoinositide 3-kinase regulatory subunit 6 isoform X1 [K21290]
  PIK3R5 (123650942): phosphoinositide 3-kinase regulatory subunit 5 isoform X1 [K21290]
  PDPK1 (123631504): 3-phosphoinositide-dependent protein kinase 1 [K06276; EC 2.7.11.1]
  STK11 (123632712): serine/threonine-protein kinase STK11 isoform X1 [K07298; EC 2.7.11.1]
  PRKAA1 (123648605): 5'-AMP-activated protein kinase catalytic subunit alpha-1 isoform X1 [K07198; EC 2.7.11.31]
  PRKAA2 (123635597): 5'-AMP-activated protein kinase catalytic subunit alpha-2 [K07198; EC 2.7.11.31]
  DDIT4 (123650376): DNA damage-inducible transcript 4 protein [K08270]
  TSC1 (123646562): hamartin [K07206]
  TSC2 (123631484): tuberin isoform X1 [K07207]
  RHEB (123647499): GTP-binding protein Rheb [K07208]
  MLST8 (123631490): target of rapamycin complex subunit LST8 isoform X1 [K08266]
  MTOR (123634479): serine/threonine-protein kinase mTOR [K07203; EC 2.7.11.1]
  RPTOR (123650672): regulatory-associated protein of mTOR isoform X1 [K07204]
  EIF4EBP1 (123626684): eukaryotic translation initiation factor 4E-binding protein 1 [K07205]
  EIF4E1B (123623478): eukaryotic translation initiation factor 4E type 1B [K03259]
  EIF4E (123627336): eukaryotic translation initiation factor 4E isoform X1 [K03259]
  EIF4E2 (123643836): eukaryotic translation initiation factor 4E type 2 isoform X1 [K03259]
  RPS6KB1 (123620401): ribosomal protein S6 kinase beta-1 isoform X1 [K04688; EC 2.7.11.1]
  RPS6KB2 (123642847): ribosomal protein S6 kinase beta-2 isoform X1 [K04688; EC 2.7.11.1]
  EIF4B (123639783): eukaryotic translation initiation factor 4B isoform X1 [K03258]
  123621504: small subunit ribosomal protein S6e [K02991]
  123637699: small subunit ribosomal protein S6e [K02991]
  RPS6 (123645978): 40S ribosomal protein S6 [K02991]
  PRKCA (123621118): protein kinase C alpha type isoform X1 [K02677; EC 2.7.11.13]
  PKN1 (123637810): serine/threonine-protein kinase N1 isoform X1 [K06071; EC 2.7.11.13]
  PKN2 (123635434): serine/threonine-protein kinase N2 [K23691; EC 2.7.11.13]
  PKN3 (123646394): serine/threonine-protein kinase N3 isoform X1 [K23692; EC 2.7.11.13]
  123633293: serine/threonine-protein kinase Sgk1 isoform X1 [K13302; EC 2.7.11.1]
  SGK2 (123622503): serine/threonine-protein kinase Sgk2 isoform X1 [K13303; EC 2.7.11.1]
  123644474: serine/threonine-protein kinase Sgk3 isoform X1 [K13304; EC 2.7.11.1]
  AKT2 (123624322): RAC-beta serine/threonine-protein kinase isoform X1 [K04456; EC 2.7.11.1]
  AKT3 (123627566): RAC-gamma serine/threonine-protein kinase isoform X1 [K04456; EC 2.7.11.1]
  AKT1 (123643797): RAC-alpha serine/threonine-protein kinase [K04456; EC 2.7.11.1]
  MAGI1 (123623594): membrane-associated guanylate kinase, WW and PDZ domain-containing protein 1 isoform X1 [K05631]
  MAGI2 (123646972): membrane-associated guanylate kinase, WW and PDZ domain-containing protein 2 [K05629]
  PTEN (123650328): phosphatidylinositol 3,4,5-trisphosphate 3-phosphatase and dual-specificity protein phosphatase PTEN [K01110; EC 3.1.3.16, 3.1.3.48, 3.1.3.67]
  THEM4 (123635133): acyl-coenzyme A thioesterase THEM4 isoform X1 [K16339; EC 3.1.2.2]
  PPP2CA (123637775): serine/threonine-protein phosphatase 2A catalytic subunit alpha isoform [K04382; EC 3.1.3.16]
  123633863: serine/threonine-protein phosphatase 2A catalytic subunit beta isoform-like [K04382; EC 3.1.3.16]
  PPP2CB (123626658): serine/threonine-protein phosphatase 2A catalytic subunit beta isoform [K04382; EC 3.1.3.16]
  PPP2R1A (123624632): serine/threonine-protein phosphatase 2A 65 kDa regulatory subunit A alpha isoform [K03456]
  PPP2R1B (123641707): serine/threonine-protein phosphatase 2A 65 kDa regulatory subunit A beta isoform isoform X1 [K03456]
  PPP2R2C (123622192): protein phosphatase 2, regulatory subunit B, gamma isoform X1 [K04354]
  PPP2R2B (123637931): serine/threonine-protein phosphatase 2A 55 kDa regulatory subunit B beta isoform isoform X1 [K04354]
  PPP2R2A (123626639): serine/threonine-protein phosphatase 2A 55 kDa regulatory subunit B alpha isoform isoform X1 [K04354]
  PPP2R2D (123650004): serine/threonine-protein phosphatase 2A 55 kDa regulatory subunit B delta isoform isoform X1 [K04354]
  PPP2R3B (123628382): serine/threonine-protein phosphatase 2A regulatory subunit B'' subunit beta isoform X1 [K11583]
  PPP2R3A (123629279): serine/threonine-protein phosphatase 2A regulatory subunit B'' subunit alpha isoform X1 [K11583]
  PPP2R3C (123650175): serine/threonine-protein phosphatase 2A regulatory subunit B'' subunit gamma [K11583]
  PPP2R5C (123622540): serine/threonine-protein phosphatase 2A 56 kDa regulatory subunit gamma isoform isoform X1 [K11584]
  PPP2R5D (123631894): serine/threonine-protein phosphatase 2A 56 kDa regulatory subunit delta isoform [K11584]
  PPP2R5E (123648241): serine/threonine-protein phosphatase 2A 56 kDa regulatory subunit epsilon isoform isoform X1 [K11584]
  PPP2R5B (123641399): serine/threonine-protein phosphatase 2A 56 kDa regulatory subunit beta isoform isoform X1 [K11584]
  PPP2R5A (123627069): serine/threonine-protein phosphatase 2A 56 kDa regulatory subunit alpha isoform isoform X1 [K11584]
  HSP90AA1 (123622409): heat shock protein HSP 90-alpha [K04079]
  HSP90AB1 (123631934): heat shock protein HSP 90-beta [K04079]
  HSP90B1 (123639365): endoplasmin [K09487]
  CDC37 (123634232): hsp90 co-chaperone Cdc37 isoform X1 [K09554]
  CRTC2 (123634005): CREB-regulated transcription coactivator 2 isoform X1 [K16333]
  PHLPP1 (123621549): PH domain leucine-rich repeat-containing protein phosphatase 1 [K16340; EC 3.1.3.16]
  PHLPP2 (123624988): PH domain leucine-rich repeat-containing protein phosphatase 2 [K16340; EC 3.1.3.16]
  TCL1A (123630479): T-cell leukemia/lymphoma protein 1A [K10167]
  MTCP1 (123628909): protein p13 MTCP-1 [K16837]
  NOS3 (123647518): nitric oxide synthase, endothelial [K13242; EC 1.14.13.39]
  BRCA1 (123620994): breast cancer type 1 susceptibility protein isoform X1 [K10605; EC 2.3.2.27]
  GSK3B (123630505): glycogen synthase kinase-3 beta isoform X1 [K03083; EC 2.7.11.26]
  GYS1 (123623844): glycogen [starch] synthase, muscle isoform X1 [K00693; EC 2.4.1.11]
  GYS2 (123639941): glycogen [starch] synthase, liver isoform X1 [K00693; EC 2.4.1.11]
  PCK1 (123622288): phosphoenolpyruvate carboxykinase, cytosolic [GTP] [K01596; EC 4.1.1.32]
  PCK2 (123650946): phosphoenolpyruvate carboxykinase [GTP], mitochondrial [K01596; EC 4.1.1.32]
  G6PC1 (123620984): glucose-6-phosphatase catalytic subunit 1 [K01084; EC 3.1.3.9]
  G6PC3 (123621018): glucose-6-phosphatase 3 isoform X1 [K01084; EC 3.1.3.9]
  G6PC2 (123643602): glucose-6-phosphatase 2 isoform X1 [K01084; EC 3.1.3.9]
  MYC (123644625): myc proto-oncogene protein [K04377]
  CCND1 (123642799): G1/S-specific cyclin-D1 isoform X1 [K04503]
  CDKN1A (123632883): cyclin-dependent kinase inhibitor 1 [K06625]
  CDKN1B (123639989): cyclin-dependent kinase inhibitor 1B [K06624]
  CDK2 (123639673): cyclin-dependent kinase 2 isoform X1 [K02206; EC 2.7.11.22]
  CDK4 (123639589): cyclin-dependent kinase 4 [K02089; EC 2.7.11.22]
  CDK6 (123647595): cyclin-dependent kinase 6 isoform X1 [K02091; EC 2.7.11.22]
  CCND2 (123640152): G1/S-specific cyclin-D2 [K10151]
  CCND3 (123631868): G1/S-specific cyclin-D3 isoform X1 [K10152]
  CCNE2 (123644579): G1/S-specific cyclin-E2 isoform X1 [K06626]
  CCNE1 (123624519): G1/S-specific cyclin-E1 isoform X1 [K06626]
  FOXO3 (123633137): forkhead box protein O3 [K09408]
  RBL2 (123625011): retinoblastoma-like protein 2 [K16332]
  FASLG (123634668): tumor necrosis factor ligand superfamily member 6 [K04389]
  BCL2L11 (123637184): bcl-2-like protein 11 isoform X1 [K16341]
  YWHAZ (123644808): 14-3-3 protein zeta/delta [K16197]
  YWHAB (123622634): 14-3-3 protein beta/alpha [K16197]
  YWHAQ (123636586): 14-3-3 protein theta [K16197]
  YWHAE (123620707): 14-3-3 protein epsilon [K06630]
  YWHAG (123632590): 14-3-3 protein gamma [K16198]
  YWHAH (123625877): 14-3-3 protein eta isoform X1 [K16198]
  BAD (123641429): bcl2-associated agonist of cell death isoform X1 [K02158]
  BCL2L1 (123622846): bcl-2-like protein 1 [K04570]
  BCL2 (123621883): apoptosis regulator Bcl-2 [K02161]
  CASP9 (123635958): caspase-9 isoform X1 [K04399; EC 3.4.22.62]
  CREB1 (123644073): cyclic AMP-responsive element-binding protein 1 isoform X1 [K05870]
  ATF2 (123643408): cyclic AMP-dependent transcription factor ATF-2 isoform X1 [K04450]
  ATF4 (123640339): cyclic AMP-dependent transcription factor ATF-4 [K04374]
  CREB3 (123646158): cyclic AMP-responsive element-binding protein 3 [K09048]
  CREB3L2 (123647675): cyclic AMP-responsive element-binding protein 3-like protein 2 isoform X1 [K09048]
  CREB3L3 (123633885): cyclic AMP-responsive element-binding protein 3-like protein 3 isoform X1 [K09048]
  CREB3L4 (123634008): cyclic AMP-responsive element-binding protein 3-like protein 4 isoform X1 [K09048]
  CREB3L1 (123642645): cyclic AMP-responsive element-binding protein 3-like protein 1 isoform X1 [K09048]
  123647634: cyclic AMP-responsive element-binding protein 5 isoform X1 [K09047]
  ATF6B (123631772): cyclic AMP-dependent transcription factor ATF-6 beta [K09049]
  MCL1 (123633922): induced myeloid leukemia cell differentiation protein Mcl-1 isoform X1 [K02539]
  123628160: induced myeloid leukemia cell differentiation protein Mcl-1-like [K02539]
  RXRA (123645800): retinoic acid receptor RXR-alpha isoform X1 [K08524]
  NR4A1 (123639819): nuclear receptor subfamily 4 group A member 1 [K04465]
  IKBKG (123628501): NF-kappa-B essential modulator isoform X1 [K07210]
  CHUK (123650134): inhibitor of nuclear factor kappa-B kinase subunit alpha isoform X1 [K04467; EC 2.7.11.10]
  IKBKB (123626609): inhibitor of nuclear factor kappa-B kinase subunit beta isoform X1 [K07209; EC 2.7.11.10]
  RELA (123641353): transcription factor p65 isoform X1 [K04735]
  NFKB1 (123627206): nuclear factor NF-kappa-B p105 subunit isoform X1 [K02580]
  MYB (123633297): transcriptional activator Myb isoform X1 [K09420]
  MDM2 (123639534): E3 ubiquitin-protein ligase Mdm2 isoform X1 [K06643; EC 2.3.2.27]
  123627975: E3 ubiquitin-protein ligase Mdm2-like [K06643; EC 2.3.2.27]
  TP53 (123650900): cellular tumor antigen p53 [K04451]

## Compounds on the reference map, across all species
AMP; Nitric oxide; 1-Phosphatidyl-D-myo-inositol 4,5-bisphosphate; Phosphatidylinositol-3,4,5-trisphosphate

## Related pathways
  Glycolysis / Gluconeogenesis; MAPK signaling pathway; ErbB signaling pathway; Chemokine signaling pathway; NF-kappa B signaling pathway; FoxO signaling pathway; Cell cycle; p53 signaling pathway; mTOR signaling pathway; Apoptosis; VEGF signaling pathway; Focal adhesion; Toll-like receptor signaling pathway; JAK-STAT signaling pathway; B cell receptor signaling pathway; Insulin signaling pathway
